Pathway: Valine, leucine and isoleucine biosynthesis - Megalobrama amblycephala (Wuchang bream)
KEGG pathway mamb00290
Organism: Megalobrama amblycephala (Wuchang bream) (Eukaryotes > Animals > Fishes > Cypriniformes)
The steps and any description are KEGG's general ones. This genome's genes are matched to them by orthology.
Class: Metabolism > Amino acid metabolism

Reactions
  3-Methyl-2-oxobutanoic acid => L-Valine. L-Valine + 2-Oxoglutarate <=> 3-Methyl-2-oxobutanoic acid + L-Glutamate (R01214, EC 2.6.1.42). Catalysed by branched-chain amino acid aminotransferase: bcat1 (125244734), bcat2 (125276271).
  (S)-3-Methyl-2-oxopentanoic acid => L-Isoleucine. L-Isoleucine + 2-Oxoglutarate <=> (S)-3-Methyl-2-oxopentanoic acid + L-Glutamate (R02199, EC 2.6.1.42). Catalysed by branched-chain amino acid aminotransferase: bcat1, bcat2.
  L-Threonine => 2-Oxobutanoate. L-Threonine <=> 2-Oxobutanoate + Ammonia (R00996, EC 4.3.1.19). Catalysed by threonine dehydratase: 125276514; L-serine/L-threonine ammonia-lyase: sdsl (125268455).
  L-Leucine <=> 4-Methyl-2-oxopentanoate. L-Leucine + 2-Oxoglutarate <=> 4-Methyl-2-oxopentanoate + L-Glutamate (R01090, EC 2.6.1.42). Catalysed by branched-chain amino acid aminotransferase: bcat1, bcat2.
